A KEGG organism pathway
Organism: Corynebacterium stationis (Prokaryotes > Bacteria > Actinomycetota > Corynebacterium)
Derived from the reference map by orthology, which does not show that the pathway is active here.

Reaction sequence 1 (genes listed for only part of it)
1. L-Aspartate => 4-Phospho-L-aspartate. ATP + L-Aspartate <=> ADP + 4-Phospho-L-aspartate (R00480, EC 2.7.2.4). Catalysed by aspartate kinase: CSTAT_01505.
2. 4-Phospho-L-aspartate => L-Aspartate 4-semialdehyde. L-Aspartate 4-semialdehyde + Orthophosphate + NADP+ <=> 4-Phospho-L-aspartate + NADPH + H+ (R02291, EC 1.2.1.11). Catalysed by aspartate-semialdehyde dehydrogenase: CSTAT_01510.
3. L-Aspartate 4-semialdehyde <=> L-Homoserine. L-Homoserine + NAD+ <=> L-Aspartate 4-semialdehyde + NADH + H+ (R01773, EC 1.1.1.3). Catalysed by homoserine dehydrogenase: CSTAT_08080. Alternatively: L-Homoserine + NADP+ <=> L-Aspartate 4-semialdehyde + NADPH + H+ (R01775, EC 1.1.1.3). Catalysed by homoserine dehydrogenase: CSTAT_08080.
4. L-Homoserine <=> O-Succinyl-L-homoserine. Succinyl-CoA + L-Homoserine <=> CoA + O-Succinyl-L-homoserine (R01777, EC 2.3.1.46). Catalysed by homoserine O-acetyltransferase/O-succinyltransferase: CSTAT_02890.
5. O-Succinyl-L-homoserine => L-Cystathionine. O-Succinyl-L-homoserine + L-Cysteine <=> L-Cystathionine + Succinate (R03260, EC 2.5.1.48). Catalysed by cystathionine gamma-synthase: CSTAT_10325.
6. From the product of step 3: L-Homoserine => O-Phospho-L-homoserine. ATP + L-Homoserine <=> ADP + O-Phospho-L-homoserine (R01771, EC 2.7.1.39). Catalysed by homoserine kinase: CSTAT_08075.
7. O-Phospho-L-homoserine => L-Cystathionine. Reaction R13363. No gene is listed for this step.
8. L-Cystathionine => L-Homocysteine. L-Cystathionine + H2O <=> L-Homocysteine + Ammonia + Pyruvate (R01286, EC 4.4.1.13). Catalysed by cysteine-S-conjugate beta-lyase: CSTAT_03885.
9. L-Homocysteine => L-Methionine. 5-Methyltetrahydropteroyltri-L-glutamate + L-Homocysteine <=> Tetrahydropteroyltri-L-glutamate + L-Methionine (R04405, EC 2.1.1.14). Catalysed by 5-methyltetrahydropteroyltriglutamate--homocysteine methyltransferase: CSTAT_00715, CSTAT_04950.

Reaction sequence 2
1. L-Serine <=> O-Acetyl-L-serine. L-Serine + Acetyl-CoA <=> O-Acetyl-L-serine + CoA (R00586, EC 2.3.1.30). Catalysed by serine O-acetyltransferase: CSTAT_10950.
2. O-Acetyl-L-serine + Hydrogen sulfide => L-Cysteine. O-Acetyl-L-serine + Hydrogen sulfide <=> L-Cysteine + Acetate (R00897, EC 2.5.1.47). Catalysed by cysteine synthase: CSTAT_10945.

Reaction sequence 3 (genes listed for only part of it)
1. L-Methionine => S-Adenosyl-L-methionine. Orthophosphate + Diphosphate + S-Adenosyl-L-methionine <=> ATP + L-Methionine + H2O (R00177, EC 2.5.1.6). Catalysed by S-adenosylmethionine synthetase: CSTAT_06885.
2. S-Adenosyl-L-methionine => S-Adenosyl-L-homocysteine. Reaction R10404. No gene is listed for this step.
3. S-Adenosyl-L-homocysteine => S-Ribosyl-L-homocysteine. S-Adenosyl-L-homocysteine + H2O <=> S-Ribosyl-L-homocysteine + Adenine (R00194, EC 3.2.2.9). Catalysed by adenosylhomocysteine nucleosidase: CSTAT_11915.
4. S-Ribosyl-L-homocysteine => L-Homocysteine. S-Ribosyl-L-homocysteine <=> (S)-4,5-Dihydroxypentane-2,3-dione + L-Homocysteine (R01291, EC 4.4.1.21). Catalysed by S-ribosylhomocysteine lyase: CSTAT_10160.
5. L-Homocysteine => L-Cystathionine. Reaction R10305. No gene is listed for this step.
6. L-Cystathionine <=> L-Cysteine. Reaction R01001. No gene is listed for this step.

Further reactions
- 5'-Methylthioadenosine => 5-Methylthio-D-ribose. 5'-Methylthioadenosine + H2O <=> Adenine + 5-Methylthio-D-ribose (R01401, EC 3.2.2.9). Catalysed by adenosylhomocysteine nucleosidase: CSTAT_11915.
- 5'-Methylthioadenosine => S-Methyl-5-thio-D-ribose 1-phosphate. 5'-Methylthioadenosine + Orthophosphate <=> Adenine + S-Methyl-5-thio-D-ribose 1-phosphate (R01402, EC 2.4.2.28). Catalysed by purine-nucleoside/S-methyl-5'-thioadenosine phosphorylase / adenosine deaminase: CSTAT_04840.
- Methanethiol => L-Methionine. O-Acetyl-L-homoserine + Methanethiol <=> L-Methionine + Acetate (R00651, EC 2.5.1.49). Catalysed by O-acetylhomoserine (thiol)-lyase: CSTAT_02895.
- L-Homoserine => O-Acetyl-L-homoserine. Acetyl-CoA + L-Homoserine <=> CoA + O-Acetyl-L-homoserine (R01776, EC 2.3.1.31). Catalysed by homoserine O-acetyltransferase/O-succinyltransferase: CSTAT_02890.
- O-Acetyl-L-homoserine => L-Homocysteine. O-Acetyl-L-homoserine + Hydrogen sulfide <=> L-Homocysteine + Acetate (R01287, EC 2.5.1.49). Catalysed by O-acetylhomoserine (thiol)-lyase: CSTAT_02895.
- O-Acetyl-L-homoserine => L-Homocysteine. O-Acetyl-L-homoserine + Thiosulfate + Thioredoxin + H+ <=> L-Homocysteine + Sulfite + Thioredoxin disulfide + Acetate (R02026). Catalysed by cystathionine gamma-synthase: CSTAT_10325; O-acetylhomoserine (thiol)-lyase: CSTAT_02895.
- O-Acetyl-L-homoserine => L-Cystathionine. O-Acetyl-L-homoserine + L-Cysteine <=> L-Cystathionine + Acetate (R03217, EC 2.5.1.48). Catalysed by cystathionine gamma-synthase: CSTAT_10325.
- O-Succinyl-L-homoserine => 2-Oxobutanoate. O-Succinyl-L-homoserine + H2O <=> 2-Oxobutanoate + Succinate + Ammonia (R00999, EC 2.5.1.48). Catalysed by cystathionine gamma-synthase: CSTAT_10325.
- 2-Oxobutanoate <=> (S)-2-Aminobutanoate. (S)-2-Aminobutanoate + 2-Oxoglutarate <=> 2-Oxobutanoate + L-Glutamate (R10991, EC 2.6.1.42). Catalysed by branched-chain amino acid aminotransferase: CSTAT_04645.
- O-Succinyl-L-homoserine => L-Homocysteine. O-Succinyl-L-homoserine + Hydrogen sulfide <=> L-Homocysteine + Succinate (R01288, EC 2.5.1.48). Catalysed by cystathionine gamma-synthase: CSTAT_10325.
- L-Cysteine <=> Pyruvate. L-Cysteine + H2O <=> Hydrogen sulfide + Pyruvate + Ammonia (R00782, EC 4.4.1.13). Catalysed by cysteine-S-conjugate beta-lyase: CSTAT_03885.
- Mercaptopyruvate => 3-Mercaptolactate. 3-Mercaptolactate + NAD+ <=> Mercaptopyruvate + NADH + H+ (R03104, EC 1.1.1.27). Catalysed by L-lactate dehydrogenase: ldh (CSTAT_12330).
- Mercaptopyruvate => Pyruvate. Mercaptopyruvate + Thioredoxin <=> Hydrogen sulfide + Pyruvate + Thioredoxin disulfide (R03105, EC 2.8.1.2). Catalysed by thiosulfate/3-mercaptopyruvate sulfurtransferase: CSTAT_11745, CSTAT_03085.
- L-Cystine => Thiocysteine. L-Cystine + H2O <=> Pyruvate + Ammonia + Thiocysteine (R02408, EC 4.4.1.13). Catalysed by cysteine-S-conjugate beta-lyase: CSTAT_03885.
- L-Serine => Dehydroalanine. L-Serine <=> Dehydroalanine + H2O (R00590, EC 4.3.1.17). Catalysed by L-serine dehydratase: CSTAT_06155.
- O-Phospho-L-serine <=> 3-Phosphonooxypyruvate. O-Phospho-L-serine + 2-Oxoglutarate <=> 3-Phosphonooxypyruvate + L-Glutamate (R04173, EC 2.6.1.52). Catalysed by phosphoserine aminotransferase: CSTAT_09475.
- 3-Phosphonooxypyruvate <=> 3-Phospho-D-glycerate. 3-Phospho-D-glycerate + NAD+ <=> 3-Phosphonooxypyruvate + NADH + H+ (R01513, EC 1.1.1.95). Catalysed by D-3-phosphoglycerate dehydrogenase / 2-oxoglutarate reductase: CSTAT_07640.
- O-Phospho-L-serine => L-Cysteine. O-Phospho-L-serine + Hydrogen sulfide <=> L-Cysteine + Orthophosphate (R07274, EC 2.5.1.47). Catalysed by cysteine synthase: CSTAT_10945.
- (2R)-3-Sulfolactate <=> 3-Sulfopyruvate. (2R)-3-Sulfolactate + NAD+ <=> 3-Sulfopyruvate + NADH + H+ (R07136, EC 1.1.1.37). Catalysed by malate dehydrogenase: CSTAT_10245.

Name of this pathway: Cysteine and methionine metabolism - Corynebacterium stationis
KEGG pathway csta00270
Class: Metabolism > Amino acid metabolism

Cysteine and methionine are sulfur-containing amino acids. Cysteine is synthesized from serine through different pathways in different organism groups. In bacteria and plants, cysteine is converted from serine (via acetylserine) by transfer of hydrogen sulfide. In animals, methionine-derived homocysteine is used as sulfur source and its condensation product with serine (cystathionine) is converted to cysteine. Cysteine is metabolized to pyruvate in multiple routes. Methionine is an essential amino acid, which animals cannot synthesize. In bacteria and plants, methionine is synthesized from aspartate. S-Adenosylmethionine (SAM), synthesized from methionine and ATP, is a methyl group donor in many important transfer reactions including DNA methylation for regulation of gene expression. SAM may also be used to regenerate methionine in the methionine salvage pathway.

Modules complete in this genome
- Cysteine biosynthesis, serine => cysteine (M00021)
- Methionine biosynthesis, aspartate => homoserine => methionine (M00017)
